Cytoskeleton in muscle cells - Daphnia pulex (common water flea)
KEGG pathway dpx04820
Organism: Daphnia pulex (common water flea) (Eukaryotes > Animals > other Arthropods > Crustaceans)
Genes are placed on KEGG's reference pathway by orthology. The organism may not use every step.
Class: Cellular Processes > Cell motility

[Genes]
  DAPPUDRAFT_109961: hypothetical protein [K19720]
  DAPPUDRAFT_307295: hypothetical protein [K19721]
  DAPPUDRAFT_324047: hypothetical protein [K08131]
  DAPPUDRAFT_3995: hypothetical protein [K04660]
  DAPPUDRAFT_213033: hypothetical protein [K04659]
  DAPPUDRAFT_303147: hypothetical protein [K06825]
  DAPPUDRAFT_315775: hypothetical protein [K23342]
  DAPPUDRAFT_101895: hypothetical protein [K17307]
  DAPPUDRAFT_314322: hypothetical protein [K06826]
  DAPPUDRAFT_303904: hypothetical protein [K16336]
  DAPPUDRAFT_313559: hypothetical protein [K05637]
  DAPPUDRAFT_304328: hypothetical protein [K06584]
  DAPPUDRAFT_319840: hypothetical protein [K06584]
  DAPPUDRAFT_196539: hypothetical protein [K05719]
  DAPPUDRAFT_41019: hypothetical protein [K06271]
  DAPPUDRAFT_308937: hypothetical protein [K05700]
  ACT1B (DAPPUDRAFT_228751): cytoplasmatic actin [K05692]
  ACT2B (DAPPUDRAFT_347736): muscle-specific actin [K05692]
  ACT2A (DAPPUDRAFT_347739): muscle-specific actin [K05692]
  ACT1A (DAPPUDRAFT_347740): cytoplasmatic actin [K05692]
  ACT1C (DAPPUDRAFT_347742): cytoplasmatic actin [K05692]
  ACT1D (DAPPUDRAFT_347743): cytoplasmatic actin [K05692]
  DAPPUDRAFT_300674: hypothetical protein [K06265]
  DAPPUDRAFT_113963: hypothetical protein [K27061]
  DAPPUDRAFT_13929: hypothetical protein [K12563]
  DAPPUDRAFT_301017: hypothetical protein [K24064]
  DAPPUDRAFT_202800: alpha subunit of putative Na+/K+ ATPase [K01539; EC 7.2.2.13]
  DAPPUDRAFT_256165: alpha subunit of putative Na+/K+ ATPase [K01539; EC 7.2.2.13]
  DAPPUDRAFT_305634: alpha subunit of putative Na+/K+ ATPase [K01539; EC 7.2.2.13]
  DAPPUDRAFT_305693: alpha subunit of putative Na+/K+ ATPase [K01539; EC 7.2.2.13]
  DAPPUDRAFT_309219: alpha subunit of putative Na+/K+ ATPase [K01539; EC 7.2.2.13]
  DAPPUDRAFT_60674: alpha subunit of putative Na+/K+ ATPase [K01539; EC 7.2.2.13]
  DAPPUDRAFT_230473: beta subunit of putative Na+/K+ ATPase [K01540]
  DAPPUDRAFT_93126: hypothetical protein [K01540]
  DAPPUDRAFT_206384: hypothetical protein [K06114]
  DAPPUDRAFT_239997: hypothetical protein [K06114]
  DAPPUDRAFT_209520: hypothetical protein [K06115]
  DAPPUDRAFT_218819: hypothetical protein [K06115]
  DAPPUDRAFT_221754: hypothetical protein [K09377]
  DAPPUDRAFT_306648: hypothetical protein [K09377]
  DAPPUDRAFT_347733: myosin heavy chain isoform 3 [K17751]
  DAPPUDRAFT_306188: hypothetical protein [K10352]
  DAPPUDRAFT_313111: hypothetical protein [K12046]
  DAPPUDRAFT_230081: hypothetical protein [K10373]
  DAPPUDRAFT_305290: hypothetical protein [K12567; EC 2.7.11.1]
  DAPPUDRAFT_330923: hypothetical protein [K10364]
  DAPPUDRAFT_304315: hypothetical protein [K10365]
  DAPPUDRAFT_113993: hypothetical protein [K19867]
  DAPPUDRAFT_301190: hypothetical protein [K19867]
  DAPPUDRAFT_57303: hypothetical protein [K10370]
  DAPPUDRAFT_305626: hypothetical protein [K23957]
  DAPPUDRAFT_105824: hypothetical protein [K23958]
  DAPPUDRAFT_306800: hypothetical protein [K04512]
  DAPPUDRAFT_220427: hypothetical protein [K05741]
  ENO (DAPPUDRAFT_347595): enolase [K01689; EC 4.2.1.11]
  DAPPUDRAFT_99613: hypothetical protein [K19326]
  LAM1 (DAPPUDRAFT_346950): lamin-like protein [K07611]
